polyisoprenoid biosynthesis

Organism: Oryza meridionalis
Source: OmeridionalisCyc enzyme list, placed on PMN pathways by enzyme name (computationally predicted pathway/genome database)

Reaction steps:
1. geranyl diphosphate + 3-methylbut-3-en-1-yl diphosphate => (2E,6E)-farnesyl diphosphate + diphosphate (EC 2.5.1.10; FPPSYN-RXN)
   enzyme: farnesyl diphosphate synthase, encoded by OMERI05G21760, OMERI07G16670, OMERI01G25310, OMERI04G23430
2. (2E,6E)-farnesyl diphosphate + 3-methylbut-3-en-1-yl diphosphate => 2-cis,6-trans,10-trans-geranylgeranyl diphosphate + diphosphate (EC 2.5.1; RXN0-5180)
   no enzyme is linked to this step in the database
3. a di-trans, poly-cis-polyisoprenyl diphosphate + 3-methylbut-3-en-1-yl diphosphate => diphosphate + a di-trans, poly-cis-polyisoprenyl diphosphate (EC 2.5.1; UPPSYN-RXN)
   no enzyme is linked to this step in the database
   follows step 1
4. an all-trans-polyisoprenyl diphosphate + 3-methylbut-3-en-1-yl diphosphate => an all-trans-polyisoprenyl diphosphate + diphosphate (EC 2.5.1; OPPSYN-RXN)
   no enzyme is linked to this step in the database
   follows step 1

Genes (4): OMERI05G21760, OMERI07G16670, OMERI01G25310, OMERI04G23430

Identifier: PWYQT-4449
Pathway class: Cofactor, Carrier, and Vitamin Biosynthesis
Linked pathways: geranyl diphosphate -> geranyl diphosphate biosynthesis; all-trans-nonaprenyl diphosphate -> plastoquinol-9 biosynthesis I

Summary (from the reference record of this pathway):
General Information: Polyisoprenoid alcohols, such as polyisoprenols, are ubiquitous (even though they can be minor components) in membranes of most living organisms from bacteria, plants and mammals. They are hydrophobic linear polymers, consisting of up to twenty isoprene residues or a hundred carbon atoms (or many more in plants especially), linked head-to-tail, with a hydroxy group at one end (α-residue) and a hydrogen atom at the other (ω-end). In, polyprenols the α-residue has a double bond, which distinguishes them from the a dolichols (or dihydropolyprenols) where the double bond in the α-residue is hydroxylated. Polyisoprenoid alcohols are further differentiated by the geometrical configuration of the double bonds into three subgroups: (i) ω-di-trans-poly-cis-α, ω-tri-trans-poly-cis-α (rubber) (both subgroups are represented by the a cis,trans-polyisoprenyl diphosphate branch of this pathway), and ω-all-trans-α (an all-trans-polyisoprenyl diphosphate branch). For many years, it was assumed that polyprenols were only present in bacteria and plants, especially photosynthetic tissues, whereas dolichols were found in mammals or yeasts, but it is now known that dolichols can also occur at low levels in bacteria and plants and polyprenols in animal cells. Within a given species, components of one chain-length may predominate, but other homologues are usually present. The chain length of the main polyisoprenoid alcohols varies from 11 isoprene units in eubacteria, to 16 or 17 in Drosophila, 15 and 16 in yeasts, 19 in hamsters and 20 in pigs and humans. In plants, the range is from 8 to 22 units, but some species of plant have an additional class of polyprenols with up to 5000 units (rubbers [PMID 10803889]). In tissues, polyisoprenoid alcohols can be present in the free form, esterified with acetate or fatty acids, phosphorylated or monoglycosylated phosphorylated (various forms), depending on species and tissue. In Arabidopsis and many other higher plants, one of the most common trans-polyisoprenol is all-trans-nonaprenyl diphosphate, which contains nine isoprene units and is essential in the biosynthesis of plant quinones, such as ubiquinone-9 (UQ-9) and plastoquinone-9 (PQ-9) [PMID 12437513]. Plastoquinone and ubiquinone are known to be major prenylquinones in plants. Plastoquinone is essential for photosynthetic electron transfer in the chloroplast and ubiquinone is essential for respiratory electron transfer in the mitochondrion. Both quinones have the isoprenylated tail in the quinone structure moiety and the length of the prenyl side chain differs between species. Most plants possess nine or 10 units of the isoprenoid side chain of plastoquinone and ubiquinone: Arabidopsis contains PQ-9 and UQ-9. Two polyprenyl diphosphate synthases catalyzing this reaction have been identified in Arabidopsis (SPS1 and SPS2). SPS1 was shown to catalyze the formation of a range of polyprenyl diphosphate products when incubated in the presence of isopentenyl diphosphate and (2E,6E)-farnesyl diphosphate or geranylgeranyl diphosphate [PMID 15653808].
